PLEKHG4: predicted functional interactions
Reactome functional interaction network. Organism: Homo sapiens.

- PLEKHG4 has a predicted functional interaction (classifier score) with RAC1 (0.93).